One subsystem of EMBL GEMs Weissella oryzae SG25, a genome-scale metabolic model of Weissella oryzae SG25: 3 reactions and 1 gene.
The model file names no subsystems; reactions are grouped by the subsystem or pathway that their identifiers have in BiGG, VMH, KEGG or MetaCyc, so a group may be only a fragment of its pathway.

reaction | equation | compartment | EC | gene rule | PMID
Chorismate transport inout via proton symport | H+ [extracellular space] + Chorismate [extracellular space] <=> Chorismate [cytosol] + H+ [cytosol] | several | - | - | -
2-dehydro-3-deoxy-D-gluconate transport via proton symport, reversible | 2-Dehydro-3-deoxy-D-gluconate [extracellular space] + H+ [extracellular space] <=> 2-Dehydro-3-deoxy-D-gluconate [cytosol] + H+ [cytosol] | several | - | - | -
D sorbitol transport in via proton symport | H+ [extracellular space] + D-Sorbitol [extracellular space] => H+ [cytosol] + D-Sorbitol [cytosol] | several | - | WP_082816205.1 | -

Subsystem: Secondary transporters